L-histidine biosynthesis in Escherichia coli O127:H6 str. E2348/69

Class: Amino-acid biosynthesis. Proteins placed by automatic annotation (unreviewed entries).

Sub-pathway: L-histidine from 5-phospho-alpha-D-ribose 1-diphosphate
Step 3 of 9: phosphoribosyl-AMP cyclohydrolase (EC 3.5.4.19); phosphoribosyl-ATP diphosphatase (EC 3.6.1.31). Genes: hisI (E2348C_2167, B7UT63)
  1-(5-phospho-beta-D-ribosyl)-5'-AMP + H2O = 1-(5-phospho-beta-D-ribosyl)-5-[(5-phospho-beta-D-ribosylamino)methylideneamino]imidazole-4-carboxamide [RHEA:20049]
  1-(5-phospho-beta-D-ribosyl)-ATP + H2O = 1-(5-phospho-beta-D-ribosyl)-5'-AMP + diphosphate + H(+) [RHEA:22828]
Step 5 of 9: imidazole glycerol-phosphate synthase (EC 4.3.2.10); glutaminase (EC 3.5.1.2). Genes: hisH (E2348C_2164, B7UT60)
  5-[(5-phospho-1-deoxy-D-ribulos-1-ylimino)methylamino]-1-(5-phospho-beta-D-ribosyl)imidazole-4-carboxamide + L-glutamine = D-erythro-1-(imidazol-4-yl)glycerol 3-phosphate + 5-amino-1-(5-phospho-beta-D-ribosyl)imidazole-4-carboxamide + L-glutamate + H(+) [RHEA:24793]
  L-glutamine + H2O = L-glutamate + NH4(+) [RHEA:15889]
Step 6 of 9: imidazoleglycerol-phosphate dehydratase (EC 4.2.1.19); histidinol-phosphatase (EC 3.1.3.15). Genes: hisB (E2348C_2163, B7UT59)
  D-erythro-1-(imidazol-4-yl)glycerol 3-phosphate = 3-(imidazol-4-yl)-2-oxopropyl phosphate + H2O [RHEA:11040]
  L-histidinol phosphate + H2O = L-histidinol + phosphate [RHEA:14465]
Step 9 of 9: histidinol dehydrogenase (EC 1.1.1.23). Genes: hisD (E2348C_2161, B7UT57)
  L-histidinol + 2 NAD(+) + H2O = L-histidine + 2 NADH + 3 H(+) [RHEA:20641]
